A KEGG organism pathway
Organism: Latilactobacillus sakei subsp. sakei (Prokaryotes > Bacteria > Bacilli > Latilactobacillus)
Genes are placed on KEGG's reference pathway by orthology. The organism may not use every step.

Reaction sequence 1
(1) 5-(2-Hydroxyethyl)-4-methylthiazole => 4-Methyl-5-(2-phosphooxyethyl)thiazole. ATP + 5-(2-Hydroxyethyl)-4-methylthiazole <=> ADP + 4-Methyl-5-(2-phosphooxyethyl)thiazole (R04448, EC 2.7.1.50). Catalysed by hydroxyethylthiazole kinase: thiM (LCA_0059).
(2) New starting compound: 4-Amino-5-hydroxymethyl-2-methylpyrimidine => 4-Amino-2-methyl-5-(phosphooxymethyl)pyrimidine. ATP + 4-Amino-5-hydroxymethyl-2-methylpyrimidine <=> ADP + 4-Amino-2-methyl-5-(phosphooxymethyl)pyrimidine (R03471, EC 2.7.1.49). Catalysed by hydroxymethylpyrimidine/phosphomethylpyrimidine kinase: thiD (LCA_0058), LCA_0980.
(3) 4-Amino-2-methyl-5-(phosphooxymethyl)pyrimidine => 4-Amino-5-hydroxymethyl-2-methylpyrimidine diphosphate. ATP + 4-Amino-2-methyl-5-(phosphooxymethyl)pyrimidine <=> ADP + 4-Amino-5-hydroxymethyl-2-methylpyrimidine diphosphate (R04509, EC 2.7.4.7). Catalysed by hydroxymethylpyrimidine/phosphomethylpyrimidine kinase: thiD, LCA_0980.
(4) 4-Amino-5-hydroxymethyl-2-methylpyrimidine diphosphate + 4-Methyl-5-(2-phosphooxyethyl)thiazole => Thiamin monophosphate. 4-Amino-5-hydroxymethyl-2-methylpyrimidine diphosphate + 4-Methyl-5-(2-phosphooxyethyl)thiazole <=> Diphosphate + Thiamin monophosphate (R03223, EC 2.5.1.3). Catalysed by thiamine-phosphate pyrophosphorylase: thiE (LCA_0057).

Further reactions
  Adenylyl-[sulfur-carrier protein] => Thiocarboxy-[sulfur-carrier protein]. [Enzyme]-S-sulfanylcysteine + Adenylyl-[sulfur-carrier protein] + Reduced acceptor <=> AMP + Thiocarboxy-[sulfur-carrier protein] + [Enzyme]-cysteine + Acceptor (R07461, EC 2.8.1.4). Catalysed by tRNA uracil 4-sulfurtransferase: thiI (LCA_0847).
  4-Amino-5-hydroxymethyl-2-methylpyrimidine diphosphate + 2-(2-Carboxy-4-methylthiazol-5-yl)ethyl phosphate => Thiamin monophosphate. 4-Amino-5-hydroxymethyl-2-methylpyrimidine diphosphate + 2-(2-Carboxy-4-methylthiazol-5-yl)ethyl phosphate <=> Thiamin monophosphate + Diphosphate + CO2 (R10712, EC 2.5.1.3). Catalysed by thiamine-phosphate pyrophosphorylase: thiE.
  Thiamin monophosphate => Thiamine. Thiamin monophosphate + H2O <=> Thiamine + Orthophosphate (R02135, EC 3.1.3.100). Catalysed by ribosome biogenesis GTPase / thiamine phosphate phosphatase: LCA_0693.
  Thiamine => Thiamin diphosphate. ATP + Thiamine <=> AMP + Thiamin diphosphate (R00619, EC 2.7.6.2). Catalysed by thiamine pyrophosphokinase: LCA_0695.
  Thiamin diphosphate => Thiamin monophosphate. Thiamin diphosphate + H2O <=> Thiamin monophosphate + Orthophosphate (R00615, EC 3.6.1.-). Catalysed by ribosome biogenesis GTPase / thiamine phosphate phosphatase: LCA_0693.
  Thiamin diphosphate => Thiamin triphosphate. Thiamin diphosphate + ADP <=> Thiamin triphosphate + AMP (R11319, EC 2.7.4.3). Catalysed by adenylate kinase: adk (LCA_1744).
  Thiamine => 4-Amino-5-hydroxymethyl-2-methylpyrimidine + 5-(2-Hydroxyethyl)-4-methylthiazole. Thiamine + H2O <=> 4-Amino-5-hydroxymethyl-2-methylpyrimidine + 5-(2-Hydroxyethyl)-4-methylthiazole + H+ (R02133, EC 3.5.99.2). Catalysed by thiaminase (transcriptional activator TenA): LCA_1095.
  4-Amino-5-aminomethyl-2-methylpyrimidine => 4-Amino-5-hydroxymethyl-2-methylpyrimidine. 4-Amino-5-aminomethyl-2-methylpyrimidine + H2O <=> 4-Amino-5-hydroxymethyl-2-methylpyrimidine + Ammonia (R09993, EC 3.5.99.2). Catalysed by thiaminase (transcriptional activator TenA): LCA_1095.
  [Enzyme]-cysteine + L-Cysteine => [Enzyme]-S-sulfanylcysteine. [Enzyme]-cysteine + L-Cysteine <=> [Enzyme]-S-sulfanylcysteine + L-Alanine (R07460, EC 2.8.1.7). Catalysed by cysteine desulfurase: LCA_0791, LCA_0846.

This pathway is Thiamine metabolism - Latilactobacillus sakei subsp. sakei.
KEGG pathway lsa00730
Class: Metabolism > Metabolism of cofactors and vitamins

Modules complete in this genome
  Thiamine salvage pathway, HMP/HET => TMP (M00899)
